A KEGG organism pathway
Organism: Streptomyces chartreusis (Prokaryotes > Bacteria > Actinomycetota > Streptomyces)
The steps and any description are KEGG's general ones. This genome's genes are matched to them by orthology.

[Reactions]
3-Hydroxy-3-(4-methylpent-3-en-1-yl)glutaryl-CoA => 7-Methyl-3-oxo-6-octenoyl-CoA. 3-Hydroxy-3-(4-methylpent-3-en-1-yl)glutaryl-CoA <=> 7-Methyl-3-oxo-6-octenoyl-CoA + Acetate (R08090, EC 4.1.3.4). Catalysed by hydroxymethylglutaryl-CoA lyase: CP983_27415.
7-Methyl-3-oxo-6-octenoyl-CoA => 5-Methylhex-4-enoyl-CoA. 7-Methyl-3-oxo-6-octenoyl-CoA + CoA <=> 5-Methylhex-4-enoyl-CoA + Acetyl-CoA (R08091, EC 2.3.1.16). Catalysed by acetyl-CoA acyltransferase: CP983_36710, CP983_10385.
(2E)-5-Methylhexa-2,4-dienoyl-CoA => 3-Hydroxy-5-methylhex-4-enoyl-CoA. (2E)-5-Methylhexa-2,4-dienoyl-CoA + H2O <=> 3-Hydroxy-5-methylhex-4-enoyl-CoA (R08093, EC 4.2.1.17). Catalysed by enoyl-CoA hydratase: CP983_13390; 3-hydroxyacyl-CoA dehydrogenase / enoyl-CoA hydratase / 3-hydroxybutyryl-CoA epimerase: CP983_06610.
3-Hydroxy-5-methylhex-4-enoyl-CoA => 5-Methyl-3-oxo-4-hexenoyl-CoA. 3-Hydroxy-5-methylhex-4-enoyl-CoA + NAD+ <=> 5-Methyl-3-oxo-4-hexenoyl-CoA + NADH + H+ (R08094, EC 1.1.1.35). Catalysed by 3-hydroxyacyl-CoA dehydrogenase / enoyl-CoA hydratase / 3-hydroxybutyryl-CoA epimerase: CP983_06610.
5-Methyl-3-oxo-4-hexenoyl-CoA => 3-Methylcrotonyl-CoA. 5-Methyl-3-oxo-4-hexenoyl-CoA + CoA <=> 3-Methylcrotonyl-CoA + Acetyl-CoA (R08095, EC 2.3.1.16). Catalysed by acetyl-CoA acyltransferase: CP983_36710, CP983_10385.
cis-2-Methyl-5-isopropylhexa-2,5-dienoyl-CoA => 3-Hydroxy-2,6-dimethyl-5-methylene-heptanoyl-CoA. cis-2-Methyl-5-isopropylhexa-2,5-dienoyl-CoA + H2O <=> 3-Hydroxy-2,6-dimethyl-5-methylene-heptanoyl-CoA (R06411, EC 4.2.1.17). Catalysed by enoyl-CoA hydratase: CP983_13390; 3-hydroxyacyl-CoA dehydrogenase / enoyl-CoA hydratase / 3-hydroxybutyryl-CoA epimerase: CP983_06610.
trans-2-Methyl-5-isopropylhexa-2,5-dienoyl-CoA => 3-Hydroxy-2,6-dimethyl-5-methylene-heptanoyl-CoA. trans-2-Methyl-5-isopropylhexa-2,5-dienoyl-CoA + H2O <=> 3-Hydroxy-2,6-dimethyl-5-methylene-heptanoyl-CoA (R06412, EC 4.2.1.17). Catalysed by enoyl-CoA hydratase: CP983_13390; 3-hydroxyacyl-CoA dehydrogenase / enoyl-CoA hydratase / 3-hydroxybutyryl-CoA epimerase: CP983_06610.

This pathway is Pinene, camphor and geraniol degradation - Streptomyces chartreusis.
KEGG pathway scha00907
Class: Metabolism > Metabolism of terpenoids and polyketides
